3,4-dihydroxybenzoate biosynthesis in Umezawaea tangerina

Class: Aromatic compound metabolism. Proteins placed by automatic annotation (unreviewed entries).

Sub-pathway: 3,4-dihydroxybenzoate from 3-dehydroquinate
Step 2 of 2: 3-dehydroshikimate dehydratase (EC 4.2.1.118). Genes: CLV43_102520 (A0A2T0TH61)
  3-dehydroshikimate = 3,4-dihydroxybenzoate + H2O [RHEA:24848]
